# Glutathione metabolism - Jatrophihabitans sp. GAS493
KEGG pathway jat00480
Organism: Jatrophihabitans sp. GAS493 (Prokaryotes > Bacteria > Actinomycetota > Jatrophihabitans)
The steps and any description are KEGG's general ones. This genome's genes are matched to them by orthology.
Only part of this genome's gene assignments is listed here.
Class: Metabolism > Metabolism of other amino acids

Reactions:
  Glutathione => Glutathione disulfide. Hydrogen peroxide + 2 Glutathione <=> Glutathione disulfide + 2 H2O (R00274, EC 1.11.1.9). Catalysed by glutathione peroxidase: SAMN05892883_0177.
  NADP+ => NADPH. Isocitrate + NADP+ <=> 2-Oxoglutarate + CO2 + NADPH + H+ (R00267, EC 1.1.1.42). Catalysed by isocitrate dehydrogenase: SAMN05892883_1409.
